A KEGG organism pathway
Organism: Gordonia jinghuaiqii (Prokaryotes > Bacteria > Actinomycetota > Gordonia)
Genes are placed on KEGG's reference pathway by orthology. The organism may not use every step.

Genes:
* htpG (H1R19_13165): molecular chaperone HtpG [K04079]
* H1R19_04945: tRNA-Met [K14230]
* H1R19_10940: tRNA-Met [K14230]
* H1R19_15235: tRNA-Ile [K14230]
* H1R19_16795: tRNA-Met [K14230]
* dnaK (H1R19_20475): molecular chaperone DnaK [K04043]
* groL (H1R19_03010): chaperonin GroEL [K04077; EC 5.6.1.7]
* groL (H1R19_08265): chaperonin GroEL [K04077; EC 5.6.1.7]
* groL (H1R19_17125): chaperonin GroEL [K04077; EC 5.6.1.7]

The pathway described above: Integrated stress response (ISR) signaling pathway - Gordonia jinghuaiqii
KEGG pathway gji04156
Class: Cellular Processes > Cell growth and death
